Organism: Quatrionicoccus australiensis D9, genome GCF_020510525.1 (Betaproteobacteria); 1 of 7 orthologous groups of one pathway present.

- NqrF, Na+-transporting NADH:ubiquinone oxidoreductase, subunit NqrF (COG2871; EC 7.2.1.1): KI612_RS13805 (WP_226440655.1, 351 aa)
  a ubiquinone + n Na(+)(in) + NADH + H(+) = a ubiquinol + n Na(+)(out) + NAD(+)
Not found in this genome: NqrA (COG1726), NqrB (COG1805), NqrC (COG2869), NqrD (COG1347), NqrE (COG2209), NqrM (COG2991)

Pathway or system: Na+-translocating NADH dehydrogenase.
